A KEGG organism pathway
Organism: Leuconostoc garlicum (Prokaryotes > Bacteria > Bacilli > Leuconostoc)
The steps and any description are KEGG's general ones. This genome's genes are matched to them by orthology.

Reactions
- L-Aspartate => 4-Phospho-L-aspartate. ATP + L-Aspartate <=> ADP + 4-Phospho-L-aspartate (R00480, EC 2.7.2.4). Catalysed by aspartate kinase: A9176_06175.
- Pyruvate + L-Aspartate 4-semialdehyde => (2S,4S)-4-Hydroxy-2,3,4,5-tetrahydrodipicolinate. L-Aspartate 4-semialdehyde + Pyruvate <=> (2S,4S)-4-Hydroxy-2,3,4,5-tetrahydrodipicolinate + H2O (R10147, EC 4.3.3.7). Catalysed by 4-hydroxy-tetrahydrodipicolinate synthase: A9176_08130.
- (2S,4S)-4-Hydroxy-2,3,4,5-tetrahydrodipicolinate => 2,3,4,5-Tetrahydrodipicolinate. 2,3,4,5-Tetrahydrodipicolinate + NAD+ + H2O <=> (2S,4S)-4-Hydroxy-2,3,4,5-tetrahydrodipicolinate + NADH + H+ (R04198, EC 1.17.1.8). Catalysed by 4-hydroxy-tetrahydrodipicolinate reductase: A9176_08125.
- (2S,4S)-4-Hydroxy-2,3,4,5-tetrahydrodipicolinate => 2,3,4,5-Tetrahydrodipicolinate. 2,3,4,5-Tetrahydrodipicolinate + NADP+ + H2O <=> (2S,4S)-4-Hydroxy-2,3,4,5-tetrahydrodipicolinate + NADPH + H+ (R04199, EC 1.17.1.8). Catalysed by 4-hydroxy-tetrahydrodipicolinate reductase: A9176_08125.

Other genes on the map
- A9176_01990: aspartate-semialdehyde dehydrogenase [K00133; EC 1.2.1.11]

This pathway is Monobactam biosynthesis - Leuconostoc garlicum.
KEGG pathway lgc00261
Class: Metabolism > Biosynthesis of other secondary metabolites
